Clusters of the STRING functional association network
Organism: Rosa chinensis
Each line gives the genes, then the name.

A0A2P6Q0F6, A0A2P6QLU7, A0A2P6QNR7, A0A2P6RBB6, A0A2P6S3M1, A0A2P6S4F6 -> Mixed, incl. Cellular response to hexose stimulus, and Ubiquitin-protein ligase E3A/B/C-like
A0A2P6PEV8, A0A2P6PG12, A0A2P6PML5, A0A2P6RA97, A0A2P6RM63 -> Glycosyl-transferase family 4, and Tify domain binding domain
A0A2P6P2W2, A0A2P6P7Y6, A0A2P6P969, A0A2P6PD63, A0A2P6PG09, A0A2P6PG10, A0A2P6PG22, A0A2P6PG38, A0A2P6PG53, A0A2P6PHW3, A0A2P6PP42, A0A2P6PPN4, A0A2P6PR66, A0A2P6PSU3, A0A2P6PWZ0, A0A2P6Q0N0, A0A2P6Q3X2, A0A2P6QCF9, A0A2P6QFS8, A0A2P6QH41, A0A2P6QI26, A0A2P6QI35, A0A2P6QI37, A0A2P6QI55, A0A2P6QUP4, A0A2P6QUQ8, A0A2P6QUW5, A0A2P6QVB1, A0A2P6QYN8, A0A2P6QYQ2, A0A2P6QYQ7, A0A2P6QYQ8, A0A2P6QYR1, A0A2P6QYR4, A0A2P6QYR8, A0A2P6QYR9, A0A2P6QZ27, A0A2P6R2W0, A0A2P6R6Y1, A0A2P6R9L1, A0A2P6RLQ0, A0A2P6RQ86, A0A2P6RVW4, A0A2P6SAI3, A0A2P6SC49, A0A2P6SC65, A0A2P6SC80, A0A2P6SCI0, A0A2P6SDK8, A0A2P6SDZ5, A0A2P6SFH2, A0A2P6SFK0, A0A2P6SFN3, A0A2P6SH48, A0A2P6SH98, A0A2P6SI49, A0A2P6SIC1, A0A2P6SMK0 -> Mixed, incl. Kiwellin-like, and Bet v I type allergen
A0A2P6P2W2, A0A2P6P969, A0A2P6PD63, A0A2P6PG09, A0A2P6PG10, A0A2P6PG22, A0A2P6PG38, A0A2P6PG53, A0A2P6PHW3, A0A2P6PPN4, A0A2P6PSU3, A0A2P6PWZ0, A0A2P6Q0N0, A0A2P6Q3X2, A0A2P6QCF9, A0A2P6QH41, A0A2P6QI26, A0A2P6QI35, A0A2P6QI37, A0A2P6QI55, A0A2P6QUP4, A0A2P6QUQ8, A0A2P6QUW5, A0A2P6QVB1, A0A2P6QYN8, A0A2P6QYQ2, A0A2P6QYQ7, A0A2P6QYQ8, A0A2P6QYR1, A0A2P6QYR4, A0A2P6QYR8, A0A2P6QYR9, A0A2P6QZ27, A0A2P6R2W0, A0A2P6R6Y1, A0A2P6RLQ0, A0A2P6RQ86, A0A2P6RVW4, A0A2P6SAI3, A0A2P6SC49, A0A2P6SC65, A0A2P6SC80, A0A2P6SDK8, A0A2P6SDZ5, A0A2P6SFH2, A0A2P6SFK0, A0A2P6SFN3, A0A2P6SH48, A0A2P6SH98, A0A2P6SI49, A0A2P6SIC1, A0A2P6SMK0 -> Mixed, incl. Kiwellin-like, and Bet v I type allergen
A0A2P6P2W2, A0A2P6P969, A0A2P6PD63, A0A2P6PG09, A0A2P6PG53, A0A2P6PHW3, A0A2P6PPN4, A0A2P6PSU3, A0A2P6PWZ0, A0A2P6Q3X2, A0A2P6QCF9, A0A2P6QH41, A0A2P6QI26, A0A2P6QI35, A0A2P6QI37, A0A2P6QI55, A0A2P6QUP4, A0A2P6QUW5, A0A2P6QVB1, A0A2P6QYQ2, A0A2P6QYQ7, A0A2P6QYQ8, A0A2P6QYR1, A0A2P6QYR4, A0A2P6QYR8, A0A2P6QYR9, A0A2P6QZ27, A0A2P6R2W0, A0A2P6R6Y1, A0A2P6RLQ0, A0A2P6RQ86, A0A2P6RVW4, A0A2P6SAI3, A0A2P6SC49, A0A2P6SC65, A0A2P6SC80, A0A2P6SDK8, A0A2P6SDZ5, A0A2P6SFH2, A0A2P6SFK0, A0A2P6SFN3, A0A2P6SH48, A0A2P6SH98, A0A2P6SI49, A0A2P6SIC1, A0A2P6SMK0 -> Mixed, incl. Kiwellin-like, and Bet v I type allergen
A0A2P6P2W2, A0A2P6P969, A0A2P6PD63, A0A2P6PG09, A0A2P6PPN4, A0A2P6PSU3, A0A2P6Q3X2, A0A2P6QCF9, A0A2P6QH41, A0A2P6QI26, A0A2P6QI35, A0A2P6QI37, A0A2P6QI55, A0A2P6QUP4, A0A2P6QVB1, A0A2P6QYQ2, A0A2P6QYQ7, A0A2P6QYR1, A0A2P6QYR4, A0A2P6QYR8, A0A2P6QYR9, A0A2P6QZ27, A0A2P6R2W0, A0A2P6R6Y1, A0A2P6RLQ0, A0A2P6RQ86, A0A2P6RVW4, A0A2P6SAI3, A0A2P6SC49, A0A2P6SC65, A0A2P6SDK8, A0A2P6SDZ5, A0A2P6SFH2, A0A2P6SFN3, A0A2P6SH48, A0A2P6SH98, A0A2P6SI49, A0A2P6SIC1, A0A2P6SMK0 -> Mixed, incl. Kiwellin-like, and Chitinase-like
A0A2P6P2W2, A0A2P6PG09, A0A2P6PPN4, A0A2P6PSU3, A0A2P6Q3X2, A0A2P6QCF9, A0A2P6QH41, A0A2P6QI26, A0A2P6QI35, A0A2P6QI37, A0A2P6QI55, A0A2P6QUP4, A0A2P6QVB1, A0A2P6QYQ2, A0A2P6QYQ7, A0A2P6QYR1, A0A2P6QYR4, A0A2P6QYR9, A0A2P6QZ27, A0A2P6R2W0, A0A2P6R6Y1, A0A2P6RLQ0, A0A2P6RVW4, A0A2P6SAI3, A0A2P6SC65, A0A2P6SDK8, A0A2P6SDZ5, A0A2P6SFH2, A0A2P6SFN3, A0A2P6SH48, A0A2P6SI49, A0A2P6SIC1, A0A2P6SMK0 -> Mixed, incl. Chitinase-like, and Kiwellin-like
A0A2P6P2W2, A0A2P6PG09, A0A2P6PPN4, A0A2P6PSU3, A0A2P6Q3X2, A0A2P6QCF9, A0A2P6QH41, A0A2P6QI26, A0A2P6QI35, A0A2P6QI37, A0A2P6QI55, A0A2P6QUP4, A0A2P6QYQ2, A0A2P6QYQ7, A0A2P6QYR4, A0A2P6QYR9, A0A2P6QZ27, A0A2P6R2W0, A0A2P6RLQ0, A0A2P6SC65, A0A2P6SDK8, A0A2P6SDZ5, A0A2P6SFH2, A0A2P6SFN3, A0A2P6SI49, A0A2P6SMK0 -> Mixed, incl. Chitinase-like, and Kiwellin-like
A0A2P6PPN4, A0A2P6Q3X2, A0A2P6QCF9, A0A2P6QH41, A0A2P6QI26, A0A2P6QI37, A0A2P6QYQ7, A0A2P6QYR4, A0A2P6QYR9, A0A2P6RLQ0, A0A2P6SDK8, A0A2P6SFH2, A0A2P6SI49, A0A2P6SMK0 -> Mixed, incl. Fascin, and Chitinase-like
A0A2P6PPN4, A0A2P6Q3X2, A0A2P6QH41, A0A2P6QI37, A0A2P6QYR4, A0A2P6SDK8 -> Mixed, incl. Fascin, and Chitinase-like
A0A2P6P2W2, A0A2P6PG09, A0A2P6PSU3, A0A2P6QI35, A0A2P6QI55, A0A2P6QUP4, A0A2P6QYQ2, A0A2P6QZ27, A0A2P6R2W0, A0A2P6SC65, A0A2P6SDZ5, A0A2P6SFN3 -> Mixed, incl. Chitinase-like, and Spermatogenesis
A0A2P6PSU3, A0A2P6QI35, A0A2P6QUP4, A0A2P6QYQ2, A0A2P6R2W0, A0A2P6SFN3 -> Mixed, incl. Chitinase-like, and Domain of unknown function DUF630
A0A2P6P2W2, A0A2P6PG09, A0A2P6QI55, A0A2P6QZ27, A0A2P6SC65, A0A2P6SDZ5 -> Mixed, incl. Chitinase-like, and Spermatogenesis
A0A2P6P203, A0A2P6P5K7, A0A2P6P673, A0A2P6P9P0, A0A2P6PGQ7, A0A2P6Q4C4, A0A2P6R184, A0A2P6S8U2, A0A2P6SAN9, A0A2P6SMN1 -> Mixed, incl. Stress-induced protein Di19, C-terminal, and Glycoside catabolic process
A0A2P6P9P0, A0A2P6Q4C4, A0A2P6R184, A0A2P6S8U2, A0A2P6SMN1 -> Mixed, incl. Stress-induced protein Di19, C-terminal, and Glycoside catabolic process
A0A2P6P5X3, A0A2P6P6E5, A0A2P6PGT9, A0A2P6PJV9, A0A2P6PNA9, A0A2P6PT68, A0A2P6PUM3, A0A2P6PVW4, A0A2P6PW35, A0A2P6Q205, A0A2P6QV98, A0A2P6QYN5, A0A2P6QYQ6, A0A2P6QYT5, A0A2P6QZH5, A0A2P6R4I7, A0A2P6R4I9, A0A2P6RIH9, A0A2P6RKU4, A0A2P6RSY5, A0A2P6S261, A0A2P6SBI7, A0A2P6SGQ3, A0A2P6SJZ4, A0A2P6SLW6 -> Mixed, incl. Bet v I type allergen, and AAA domain
A0A2P6P6E5, A0A2P6PJV9, A0A2P6PNA9, A0A2P6PT68, A0A2P6PUM3, A0A2P6PW35, A0A2P6Q205, A0A2P6QYT5, A0A2P6RSY5, A0A2P6SBI7, A0A2P6SLW6 -> Mostly uncharacterized, incl. Amyloplast membrane, and Plant non-specific lipid-transfer protein/Par allergen
A0A2P6P6E5, A0A2P6PJV9, A0A2P6PUM3, A0A2P6PW35, A0A2P6SLW6 -> Mixed, incl. Amyloplast membrane, and Plant non-specific lipid-transfer protein/Par allergen
A0A2P6P5X3, A0A2P6PGT9, A0A2P6PVW4, A0A2P6QYN5, A0A2P6QYQ6, A0A2P6QZH5, A0A2P6R4I9, A0A2P6RIH9, A0A2P6RKU4, A0A2P6S261, A0A2P6SGQ3, A0A2P6SJZ4 -> Mostly uncharacterized, incl. Vernalization insensitive 3-like, and UvrD/REP helicase N-terminal domain
A0A2P6P5X3, A0A2P6PGT9, A0A2P6PVW4, A0A2P6QYN5, A0A2P6QZH5, A0A2P6S261, A0A2P6SGQ3 -> Mixed, incl. Vernalization insensitive 3-like, and Protein storage vacuole
A0A2P6QYQ6, A0A2P6R4I9, A0A2P6RIH9, A0A2P6RKU4, A0A2P6SJZ4 -> Mixed, incl. UvrD/REP helicase N-terminal domain, and Dirigent-like protein
A0A2P6QMT3, A0A2P6QYW2, A0A2P6RB94, A0A2P6RJR6, A0A2P6SCE0, A0A2P6SCG6, A0A2P6SPV2 -> Mixed, incl. NT-type C2 domain, and PUB protein, U-box domain, plant
A0A2P6P9A9, A0A2P6PEZ7, A0A2P6PG98, A0A2P6PLF4, A0A2P6PZ81, A0A2P6Q3X1, A0A2P6Q412, A0A2P6Q494, A0A2P6QA73, A0A2P6QJL9, A0A2P6QMA7, A0A2P6QYV3, A0A2P6QZE1, A0A2P6R1C5, A0A2P6RLS1, A0A2P6RNI7, A0A2P6RV08, A0A2P6RZ46, A0A2P6RZ67, A0A2P6S5V4, A0A2P6S9U1, A0A2P6SBL1, A0A2P6SE03, A0A2P6SE09, A0A2P6SE16, A0A2P6SF27, A0A2P6SFX0, A0A2P6SIE4, A0A2P6SL26, A0A2P6SQG9 -> Mixed, incl. B3 domain-containing protein REM16-like, and SPEAR family
A0A2P6P9A9, A0A2P6PEZ7, A0A2P6Q3X1, A0A2P6Q412, A0A2P6QMA7, A0A2P6R1C5, A0A2P6RZ67, A0A2P6S5V4, A0A2P6S9U1, A0A2P6SE03, A0A2P6SF27, A0A2P6SFX0, A0A2P6SIE4, A0A2P6SQG9 -> Mixed, incl. B3 DNA binding domain, and Polyphenol oxidase, C-terminal
A0A2P6PEZ7, A0A2P6QMA7, A0A2P6R1C5, A0A2P6S9U1, A0A2P6SIE4 -> Protein of unknown function (DUF295), and EGF-like domain
A0A2P6P9A9, A0A2P6Q3X1, A0A2P6Q412, A0A2P6RZ67, A0A2P6SF27 -> Mixed, incl. Polyphenol oxidase, C-terminal, and B3 DNA binding domain
A0A2P6PG98, A0A2P6PZ81, A0A2P6QA73, A0A2P6QJL9, A0A2P6QYV3, A0A2P6RLS1, A0A2P6RNI7, A0A2P6RV08, A0A2P6RZ46, A0A2P6SE09, A0A2P6SE16, A0A2P6SL26 -> Mixed, incl. B3 domain-containing protein REM16-like, and SPEAR family
A0A2P6PG98, A0A2P6PZ81, A0A2P6QJL9, A0A2P6RLS1, A0A2P6RZ46, A0A2P6SE09 -> Mixed, incl. B3 domain-containing protein REM16-like, and Regulation of RNA splicing
A0A2P6Q459, A0A2P6QJM6, A0A2P6QJP5, A0A2P6R3I0, A0A2P6R7T1, A0A2P6S9S4, A0A2P6SGA1 -> Mixed, incl. Protein SirB1, N-terminal, and Alanine transport
A0A2P6PRZ6, A0A2P6RHE9, A0A2P6RJ56, A0A2P6S0A8, A0A2P6SC11 -> Mixed, incl. Early nodulin 93 ENOD93 protein, and NEMP family
A0A2P6PXM7, A0A2P6Q1H1, A0A2P6QJF7, A0A2P6QJH1, A0A2P6R0V1 -> Mixed, incl. Histone methyltransferase activity (H3-K4 specific), and Zinc finger, RING-type, conserved site
A0A2P6P2H0, A0A2P6P2Y6, A0A2P6P436, A0A2P6P756, A0A2P6P8F8, A0A2P6P9Z4, A0A2P6PD51, A0A2P6PDN1, A0A2P6PEY3, A0A2P6PQ15, A0A2P6PSL0, A0A2P6PSM0, A0A2P6PT16, A0A2P6PT45, A0A2P6PY15, A0A2P6PYF7, A0A2P6Q0R6, A0A2P6QB01, A0A2P6QE38, A0A2P6QEX8, A0A2P6QFA0, A0A2P6QGH7, A0A2P6QGR6, A0A2P6QK58, A0A2P6QPV2, A0A2P6QQ32, A0A2P6QRM2, A0A2P6QU98, A0A2P6QYV7, A0A2P6RBP1, A0A2P6RC34, A0A2P6RJ84, A0A2P6RWN4, A0A2P6S750, A0A2P6S785, A0A2P6SBY9, A0A2P6SCY2, A0A2P6SIQ5, A0A2P6SKA6, A0A2P6SL06, A0A2P6SLI8, A0A2P6SPA2, A0A2P6SQD9 -> Mostly uncharacterized, incl. Transcription factor AIB/MYC-like, and TFIIIC subunit triple barrel domain
A0A2P6P756, A0A2P6P8F8, A0A2P6PD51, A0A2P6PEY3, A0A2P6PQ15, A0A2P6PSL0, A0A2P6PSM0, A0A2P6PT16, A0A2P6PT45, A0A2P6PY15, A0A2P6PYF7, A0A2P6Q0R6, A0A2P6QB01, A0A2P6QE38, A0A2P6QEX8, A0A2P6QFA0, A0A2P6QPV2, A0A2P6QQ32, A0A2P6QU98, A0A2P6QYV7, A0A2P6RBP1, A0A2P6RJ84, A0A2P6RWN4, A0A2P6S785, A0A2P6SBY9, A0A2P6SCY2, A0A2P6SKA6, A0A2P6SLI8, A0A2P6SQD9 -> Mostly uncharacterized, incl. TFIIIC subunit triple barrel domain, and O-acyltransferase WSD1, C-terminal
A0A2P6P8F8, A0A2P6PD51, A0A2P6PQ15, A0A2P6PT16, A0A2P6PY15, A0A2P6PYF7, A0A2P6Q0R6, A0A2P6QE38, A0A2P6QEX8, A0A2P6QFA0, A0A2P6QPV2, A0A2P6QQ32, A0A2P6QU98, A0A2P6RJ84, A0A2P6RWN4, A0A2P6SBY9, A0A2P6SCY2, A0A2P6SKA6, A0A2P6SLI8, A0A2P6SQD9 -> Mostly uncharacterized, incl. O-acyltransferase WSD1, C-terminal, and FCS-Like Zinc finger 10/11
A0A2P6PQ15, A0A2P6PT16, A0A2P6PY15, A0A2P6PYF7, A0A2P6QEX8, A0A2P6QFA0, A0A2P6QPV2, A0A2P6QU98, A0A2P6RJ84, A0A2P6RWN4, A0A2P6SBY9, A0A2P6SCY2, A0A2P6SKA6, A0A2P6SLI8, A0A2P6SQD9 -> Mixed, incl. O-acyltransferase WSD1, C-terminal, and FCS-Like Zinc finger 10/11
A0A2P6PQ15, A0A2P6PT16, A0A2P6PY15, A0A2P6QEX8, A0A2P6QFA0, A0A2P6QU98, A0A2P6RJ84, A0A2P6RWN4, A0A2P6SKA6, A0A2P6SQD9 -> Mixed, incl. O-acyltransferase WSD1, C-terminal, and FCS-Like Zinc finger 10/11
A0A2P6PT16, A0A2P6QEX8, A0A2P6QU98, A0A2P6RJ84, A0A2P6SQD9 -> Mixed, incl. Rare lipoprotein A (RlpA)-like double-psi beta-barrel, and Vesicle docking
A0A2P6P8F8, A0A2P6PD51, A0A2P6Q0R6, A0A2P6QE38, A0A2P6QQ32 -> Mixed, incl. Ran-binding protein Vid30/RanBPM/SPLA, SPRY domain, and LysM domain
A0A2P6PBJ2, A0A2P6PBJ6, A0A2P6PPU8, A0A2P6PPY3, A0A2P6PPZ6, A0A2P6PPZ7, A0A2P6PS18, A0A2P6PV14, A0A2P6Q4U8, A0A2P6Q590, A0A2P6QAC3, A0A2P6QAF2, A0A2P6QHL5, A0A2P6QHL8, A0A2P6QHM1, A0A2P6QMW1, A0A2P6QNP1, A0A2P6QT04, A0A2P6QUS8, A0A2P6QWE0, A0A2P6QWF4, A0A2P6QZR6, A0A2P6R1L9, A0A2P6R3J3, A0A2P6R3L6, A0A2P6R3S3, A0A2P6R3S8, A0A2P6R3T0, A0A2P6R3U8, A0A2P6R410, A0A2P6R4G9, A0A2P6R6U4, A0A2P6R6V1, A0A2P6RHR7, A0A2P6RI19, A0A2P6RJX5, A0A2P6RVB8, A0A2P6S307, A0A2P6S431, A0A2P6S464, A0A2P6S6W0, A0A2P6S9G1, A0A2P6S9H5, A0A2P6S9L4, A0A2P6S9R0, A0A2P6S9S8, A0A2P6S9V8, A0A2P6S9X3, A0A2P6SB78, A0A2P6SB87, A0A2P6SB96, A0A2P6SBA4, A0A2P6SBQ4, A0A2P6SBR8, A0A2P6SCK9, A0A2P6SGY9, A0A2P6SLU9, A0A2P6SM37 -> Selenoamino acid metabolism
A0A2P6PSL0, A0A2P6PSM0, A0A2P6PT45, A0A2P6QB01, A0A2P6QYV7, A0A2P6S785 -> TFIIIC subunit triple barrel domain, and Protein WUSCHEL-like
